choline biosynthesis I

Organism: Medicago truncatula
Source: MtruncatulaCyc table of 20230103 (computationally predicted pathway/genome database)

Identifier: PWY-3385
Pathway class: Choline Biosynthesis
Part of: superpathway of choline biosynthesis
Linked pathways: phosphocholine -> choline biosynthesis III; choline -> glycine betaine biosynthesis III (plants)
Evidence in the reference record: computational
References: PMID 7748903

Summary (from the reference record of this pathway):
General information: Choline is a fundamental metabolite in plants because of its contribution to the synthesis of the membrane phospholipid phosphatidylcholine, which accounts for 40 to 60% of lipids in non-plastid plant membranes [PMID 12215503]. Choline is also a precursor for the formation of glycine betaine (glycine betaine biosynthesis III (plants)) in certain plants such as spinach, where this osmoprotectant is accumulated and confers also tolerance to salinity, drought, and other environmental stresses. In addition choline has been recognized as an essential nutrient for humans [PMID 11481443]. The choline biosynthetic pathway enables plants to decouple choline synthesis from lipid metabolism (Kennedy pathway - diacylglycerol and triacylglycerol biosynthesis) and provides them with the metabolic flexibility to adapt to environmental conditions where large and variable amounts of choline are beneficial for survival [PMID 11461929]. Pathway information: The first step in choline biosynthesis is the direct decarboxylation of serine to ethanolamine [PMID 11461929], which is catalyzed by a serine decarboxylase unique to plants [PMID 14634155]. Ethanolamine is widely recognized as the entrance compound to choline biosynthesis. The synthesis of choline from ethanolamine may take place at three parallel pathways, where three consecutive N-methylation steps are carried out either on free bases, phospho-bases, or phosphatidyl-bases [PMID 11481443]. Although choline biosynthesis accommodates different pathways in plants, most of them share the enzymatic step forming phosphoethanolamine. The N-methylation, catalyzed by the phosphoethanolamine N-methyltransferase (PEAMT), is considered to be the committing step exerting a major control over flux throughout the pathway. It has been demonstrated that the PEAMT of spinach catalyzes all three N-methylations necessary to yield phosphocholine. The confirmed intermediates of this pathway have been determined as monomethyl- and dimethylphosphoethanolamine [PMID 10799484]. However, Weretilnyk and coworkers [PMID 12228655] argued that the N-methylation of those three steps may be exercised by two different enzymes as they found a different behavior of the enzyme(s) in response to different light settings. The pathway displayed (methylation pathway) represents the main biosynthetic route as found in the chenopods family. The N-methylation may also occur species-specific on the free-base level or the phosphatidyl-base level as shown for soybean, castor bean and barley. Consequently, it has been assumed that the reactions embedded in the nucleotide and methylation pathways may be two characteristics of one overall phosphoaminoalcohol pathway for the formation of phosphatidylcholine in plants. The further metabolic fate of phosphocholine is also species-specific. Phosphocholine can either be directly dephosphorylated to release choline as observed in spinach [PMID 12232019] or incorporated into phosphatidylcholine with the subsequent release of choline, as in tobacco [PMID 10806254]. It has also been suggested that the hydrolization of sinapine yielding sinapic acid and cholin (sinapate ester biosynthesis) may contribute to the content of free choline in plants. The biosynthesis of choline appears to be regulated by a feedback response of phosphocholine inhibiting its own synthesis by decreasing N-methyltransferase (PEAMT) activities involved in the pathway [PMID 10799484]. Pre-growth of carrot and soybean suspension cells as well as Lemna paucicostata in choline enriched culture medium caused a significant decrease of methylated derivatives of phosphoethanolamine. In contrast, the activity of PEAMT was considerably increased when plants were exposed to salt stress [PMID 10799484] [PMID 12232019], which is consistent with the high demand for choline as osmoprotectant precursor in such plants.

Steps:
1. H+ + L-serine => ethanolamine + CO2 (EC 4.1.1; RXN-5641)
   no enzyme is linked to this step in the database
2. ethanolamine + ATP => H+ + O-phosphoethanolamine + ADP (EC 2.7.1.82; ETHANOLAMINE-KINASE-RXN)
   enzyme: ethanolamine kinase, encoded by MtrunA17_Chr1g0201341, MtrunA17_Chr2g0307011, MtrunA17_Chr3g0081621, MtrunA17_Chr6g0466631, MtrunA17_Chr8g0354091
3. S-adenosyl-L-methionine + O-phosphoethanolamine => H+ + S-adenosyl-L-homocysteine + N-methylethanolamine phosphate (EC 2.1.1.103; 2.1.1.103-RXN)
   enzyme: phosphoethanolamine N-methyltransferase, encoded by MtrunA17_Chr1g0167381, MtrunA17_Chr1g0183721, MtrunA17_Chr1g0187601, MtrunA17_Chr3g0112341, MtrunA17_Chr6g0478481, MtrunA17_Chr7g0251381, MtrunA17_Chr8g0393121
4. S-adenosyl-L-methionine + N-methylethanolamine phosphate => H+ + N-dimethylethanolamine phosphate + S-adenosyl-L-homocysteine (EC 2.1.1.103; RXN-5642)
   no enzyme is linked to this step in the database
5. S-adenosyl-L-methionine + N-dimethylethanolamine phosphate => H+ + phosphocholine + S-adenosyl-L-homocysteine (EC 2.1.1.103; RXN-5643)
   no enzyme is linked to this step in the database
6. phosphocholine + H2O => choline + phosphate (EC 3.1.3.75; RXN-5647; location: periplasm (sensu Gram-negative Bacteria))
   enzyme: phosphocholine phosphatase, encoded by MtrunA17_Chr2g0309111, MtrunA17_Chr2g0330491, MtrunA17_Chr2g0330501, MtrunA17_Chr2g0330511, MtrunA17_Chr8g0341701, MtrunA17_Chr8g0341721, MtrunA17_Chr8g0341731, MtrunA17_Chr8g0341741

Genes (20): MtrunA17_Chr1g0201341, MtrunA17_Chr2g0307011, MtrunA17_Chr3g0081621, MtrunA17_Chr6g0466631, MtrunA17_Chr8g0354091, MtrunA17_Chr1g0167381, MtrunA17_Chr1g0183721, MtrunA17_Chr1g0187601, MtrunA17_Chr3g0112341, MtrunA17_Chr6g0478481, MtrunA17_Chr7g0251381, MtrunA17_Chr8g0393121, MtrunA17_Chr2g0309111, MtrunA17_Chr2g0330491, MtrunA17_Chr2g0330501, MtrunA17_Chr2g0330511, MtrunA17_Chr8g0341701, MtrunA17_Chr8g0341721, MtrunA17_Chr8g0341731, MtrunA17_Chr8g0341741
